Pathway: Pentose phosphate pathway - Octadecabacter antarcticus
KEGG pathway oat00030
Organism: Octadecabacter antarcticus (Prokaryotes > Bacteria > Alphaproteobacteria > Octadecabacter)
Projected from a reference pathway through KEGG orthologs, so not all of it need apply to this organism.
Class: Metabolism > Carbohydrate metabolism

The pentose phosphate pathway is a process of glucose turnover that produces NADPH as reducing equivalents and pentoses as essential parts of nucleotides. There are two different phases in the pathway. One is irreversible oxidative phase in which glucose-6P is converted to ribulose-5P by oxidative decarboxylation, and NADPH is generated. The other is reversible non-oxidative phase in which phosphorylated sugars are interconverted to generate xylulose-5P, ribulose-5P, and ribose-5P. Phosphoribosyl pyrophosphate (PRPP) formed from ribose-5P is an activated compound used in the biosynthesis of histidine and purine/pyrimidine nucleotides. This pathway map also shows the Entner-Doudoroff pathway where 6-P-gluconate is dehydrated and then cleaved into pyruvate and glyceraldehyde-3P.

Pentose phosphate pathway (Pentose phosphate cycle) (module M00004, complete in this genome)
Step 1: beta-D-Glucose 6-phosphate => D-Glucono-1,5-lactone 6-phosphate. beta-D-Glucose 6-phosphate + NADP+ <=> D-Glucono-1,5-lactone 6-phosphate + NADPH + H+ (R02736, EC 1.1.1.363, 1.1.1.49). Catalysed by glucose-6-phosphate 1-dehydrogenase: zwf (OAN307_c22710). Alternatively: beta-D-Glucose 6-phosphate + NAD+ <=> D-Glucono-1,5-lactone 6-phosphate + NADH + H+ (R10907, EC 1.1.1.363). Catalysed by glucose-6-phosphate 1-dehydrogenase: zwf.
Step 2: D-Glucono-1,5-lactone 6-phosphate => 6-Phospho-D-gluconate. D-Glucono-1,5-lactone 6-phosphate + H2O <=> 6-Phospho-D-gluconate (R02035, EC 3.1.1.31). Catalysed by 6-phosphogluconolactonase: pgl (OAN307_c22720).
Step 3: 6-Phospho-D-gluconate => D-Ribulose 5-phosphate. 6-Phospho-D-gluconate + NADP+ <=> D-Ribulose 5-phosphate + CO2 + NADPH + H+ (R01528, EC 1.1.1.44). Catalysed by 6-phosphogluconate dehydrogenase: OAN307_c37250. Alternatively: 6-Phospho-D-gluconate + NAD+ <=> D-Ribulose 5-phosphate + CO2 + NADH + H+ (R10221, EC 1.1.1.343). Catalysed by 6-phosphogluconate dehydrogenase: OAN307_c37250.
Step 4: D-Ribulose 5-phosphate <=> D-Xylulose 5-phosphate (R01529, EC 5.1.3.1). Catalysed by ribulose-phosphate 3-epimerase: cfxE (OAN307_c06970).
Step 5: From the product of step 3: D-Ribulose 5-phosphate <=> D-Ribose 5-phosphate. D-Ribose 5-phosphate <=> D-Ribulose 5-phosphate (R01056, EC 5.3.1.6). Catalysed by ribose 5-phosphate isomerase A: rpiA (OAN307_c16250).
Step 6: D-Ribose 5-phosphate + D-Xylulose 5-phosphate <=> Sedoheptulose 7-phosphate + D-Glyceraldehyde 3-phosphate. Sedoheptulose 7-phosphate + D-Glyceraldehyde 3-phosphate <=> D-Ribose 5-phosphate + D-Xylulose 5-phosphate (R01641, EC 2.2.1.1). Catalysed by transketolase: OAN307_c00590, OAN307_c00600, tktA (OAN307_c28400).
Step 7: Sedoheptulose 7-phosphate + D-Glyceraldehyde 3-phosphate <=> D-Erythrose 4-phosphate + D-Fructose 6-phosphate (R08575, EC 2.2.1.2). Catalysed by transaldolase: OAN307_c08760.
Step 8: D-Erythrose 4-phosphate + D-Xylulose 5-phosphate <=> D-Fructose 6-phosphate + D-Glyceraldehyde 3-phosphate. D-Fructose 6-phosphate + D-Glyceraldehyde 3-phosphate <=> D-Erythrose 4-phosphate + D-Xylulose 5-phosphate (R01067, EC 2.2.1.1). Catalysed by transketolase: OAN307_c00590, OAN307_c00600, tktA.
Step 9: D-Fructose 6-phosphate <=> alpha-D-Glucose 6-phosphate. alpha-D-Glucose 6-phosphate <=> D-Fructose 6-phosphate (R13199, EC 5.3.1.9). Catalysed by glucose-6-phosphate isomerase: pgi (OAN307_c22730).
Step 10: alpha-D-Glucose 6-phosphate <=> beta-D-Glucose 6-phosphate (R02739, EC 5.3.1.9). Catalysed by glucose-6-phosphate isomerase: pgi.

Entner-Doudoroff pathway, glucose-6P => glyceraldehyde-3P + pyruvate (module M00008, complete in this genome)
Step 1: beta-D-Glucose 6-phosphate => D-Glucono-1,5-lactone 6-phosphate. Reaction R02736 (zwf), as in step 1 of module M00004.
Step 2: D-Glucono-1,5-lactone 6-phosphate => 6-Phospho-D-gluconate. Reaction R02035 (pgl), as in step 2 of module M00004.
Step 3: 6-Phospho-D-gluconate => 2-Dehydro-3-deoxy-6-phospho-D-gluconate. 6-Phospho-D-gluconate <=> 2-Dehydro-3-deoxy-6-phospho-D-gluconate + H2O (R02036, EC 4.2.1.12). Catalysed by phosphogluconate dehydratase: edd (OAN307_c27630).
Step 4: 2-Dehydro-3-deoxy-6-phospho-D-gluconate <=> D-Glyceraldehyde 3-phosphate + Pyruvate (R05605, EC 4.1.2.14). Catalysed by 2-dehydro-3-deoxyphosphogluconate aldolase / (4S)-4-hydroxy-2-oxoglutarate aldolase: eda (OAN307_c27640).

Further reactions
  D-Fructose 1,6-bisphosphate <=> D-Glyceraldehyde 3-phosphate. D-Fructose 1,6-bisphosphate <=> Glycerone phosphate + D-Glyceraldehyde 3-phosphate (R01068, EC 4.1.2.13). Catalysed by fructose-bisphosphate aldolase, class I: fda (OAN307_c27900); fructose-bisphosphate aldolase, class II: OAN307_c07050.
  D-Ribose 5-phosphate <=> 5-Phospho-alpha-D-ribose 1-diphosphate. ATP + D-Ribose 5-phosphate <=> AMP + 5-Phospho-alpha-D-ribose 1-diphosphate (R01049, EC 2.7.6.1). Catalysed by ribose-phosphate pyrophosphokinase: prs (OAN307_c08420).
  2-Dehydro-3-deoxy-D-gluconate => 2-Dehydro-3-deoxy-6-phospho-D-gluconate. ATP + 2-Dehydro-3-deoxy-D-gluconate <=> ADP + 2-Dehydro-3-deoxy-6-phospho-D-gluconate (R01541, EC 2.7.1.45). Catalysed by 2-dehydro-3-deoxygluconokinase: OAN307_c00310.
  D-Fructose 1,6-bisphosphate => D-Fructose 6-phosphate. D-Fructose 1,6-bisphosphate + H2O <=> D-Fructose 6-phosphate + Orthophosphate (R00762, EC 3.1.3.11). Catalysed by fructose-1,6-bisphosphatase II / sedoheptulose-1,7-bisphosphatase: glpX (OAN307_c11180).
  alpha-D-Glucose 6-phosphate <=> beta-D-Fructose 6-phosphate (R02740, EC 5.3.1.9). Catalysed by glucose-6-phosphate isomerase: pgi.
  D-Glycerate => 2-Phospho-D-glycerate. D-Glycerate + ATP <=> 2-Phospho-D-glycerate + ADP (R08572, EC 2.7.1.165). Catalysed by glycerate 2-kinase: OAN307_c39920.
  D-Ribose <=> D-Ribose 5-phosphate. ATP + D-Ribose <=> ADP + D-Ribose 5-phosphate (R01051, EC 2.7.1.15). Catalysed by ribokinase: OAN307_c47880.
  alpha-D-Ribose 1-phosphate <=> D-Ribose 5-phosphate (R01057, EC 5.4.2.2, 5.4.2.7). Catalysed by phosphoglucomutase: pgm (OAN307_c09550); phosphopentomutase: deoB (OAN307_c37050).
  2-Deoxy-D-ribose 1-phosphate <=> 2-Deoxy-D-ribose 5-phosphate (R02749, EC 5.4.2.7). Catalysed by phosphopentomutase: deoB.
  2-Deoxy-D-ribose 5-phosphate <=> D-Glyceraldehyde 3-phosphate. 2-Deoxy-D-ribose 5-phosphate <=> D-Glyceraldehyde 3-phosphate + Acetaldehyde (R01066, EC 4.1.2.4). Catalysed by deoxyribose-phosphate aldolase: deoC (OAN307_c06950).
  Deoxyribose <=> 2-Deoxy-D-ribose 5-phosphate. 2-Deoxy-D-ribose 5-phosphate + ADP <=> Deoxyribose + ATP (R02750, EC 2.7.1.15). Catalysed by ribokinase: OAN307_c47880.
  D-Ribose 1,5-bisphosphate => 5-Phospho-alpha-D-ribose 1-diphosphate. D-Ribose 1,5-bisphosphate + ATP <=> 5-Phospho-alpha-D-ribose 1-diphosphate + ADP (R06836, EC 2.7.4.23). Catalysed by ribose 1,5-bisphosphokinase: phnN (OAN307_c26730).

Compounds on the reference map, across all species
Pyruvate; D-Glucose; D-Fructose 6-phosphate; D-Ribose 5-phosphate; D-Glyceraldehyde 3-phosphate; 5-Phospho-alpha-D-ribose 1-diphosphate; D-Ribose; 3-Phospho-D-glycerate; D-Glucono-1,5-lactone; D-Ribulose 5-phosphate; 2-Dehydro-3-deoxy-D-gluconate; beta-D-Glucose; D-Xylulose 5-phosphate; D-Gluconic acid; D-Glycerate; D-Erythrose 4-phosphate; 6-Phospho-D-gluconate; D-Fructose 1,6-bisphosphate; D-Glyceraldehyde; alpha-D-Ribose 1-phosphate; 2-Phospho-D-glycerate; alpha-D-Glucose 6-phosphate; 2-Deoxy-D-ribose 1-phosphate; 2-Deoxy-D-ribose 5-phosphate; D-Ribose 1,5-bisphosphate; beta-D-Glucose 6-phosphate; D-Ribulose 1,5-bisphosphate; 6-Phospho-2-dehydro-D-gluconate; D-Glucono-1,5-lactone 6-phosphate; Deoxyribose; Sedoheptulose; 2-Amino-2-deoxy-D-gluconate; 2-Dehydro-3-deoxy-6-phospho-D-gluconate; Sedoheptulose 7-phosphate; D-arabino-Hex-3-ulose 6-phosphate; 2-Keto-D-gluconic acid; D-Glucosaminate-6-phosphate

Modules complete in this genome
  Glucuronate degradation, glucuronate => pyruvate + glyceraldehyde-3P (M00061)
  Pentose phosphate pathway (Pentose phosphate cycle) (M00004)
  PRPP biosynthesis, ribose-5P => PRPP (M00005)
  Pentose phosphate pathway, oxidative phase, glucose-6P => ribulose-5P (M00006)
  Pentose phosphate pathway, non-oxidative phase, fructose-6P => ribose-5P (M00007)
  Entner-Doudoroff pathway, glucose-6P => glyceraldehyde-3P + pyruvate (M00008)

Related pathways
  Glycolysis / Gluconeogenesis; Pentose and glucuronate interconversions; Galactose metabolism; Purine metabolism; Pyrimidine metabolism; Histidine metabolism; Glyoxylate and dicarboxylate metabolism; Vitamin B6 metabolism
